One subsystem of AGORA2 Lactobacillus delbrueckii subsp delbrueckii DSM 20074, a genome-scale metabolic model of Lactobacillus delbrueckii subsp delbrueckii DSM 20074, version 2.01: 118 reactions and 111 genes (part 1 of 3).
Reactions are grouped by the subsystem they have in other AGORA2 strains.

reaction | equation | compartment | EC | gene rule | PMID
1,2 diacylglycerol transport (extracellular to cytoplasm, n-C18:0) | 1,2-Diacyl-sn-glycerol (dioctadecanoyl, n-C18:0) [extracellular] -> 1,2-Diacyl-sn-glycerol (dioctadecanoyl, n-C18:0) [cytoplasm] | several | - | - | -
4-Hydroxybenzoate transport via proton symport | 4-hydroxybenzoate [extracellular] + proton [extracellular] <-> 4-hydroxybenzoate [cytoplasm] + proton [cytoplasm] | several | - | - | -
Acetaldehyde Reversible Transport | Acetaldehyde [extracellular] <-> Acetaldehyde [cytoplasm] | several | - | - | -
N-Acetyl-D-glucosamine transport via PEP:Pyr PTS | N-acetyl-D-glucosamine [extracellular] + Phosphoenolpyruvate [cytoplasm] -> N-acetyl-D-glucosamine 6-phosphate(2-) [cytoplasm] + Pyruvate [cytoplasm] | several | 2.7.1.69 | Lactobacillus_delbrueckii_subsp_delbrueckii_DSM_20074.RAST.CDS.1198 and Lactobacillus_delbrueckii_subsp_delbrueckii_DSM_20074.RAST.CDS.94 and unknown gene and Lactobacillus_delbrueckii_subsp_delbrueckii_DSM_20074.RAST.CDS.1198 | -
acetate transporter | Acetate [extracellular] <-> Acetate [cytoplasm] | several | - | - | -
L-alanyl-L-aspartate transport via ABC system | L-alanyl-L-aspartate [extracellular] + ATP [cytoplasm] + Water [cytoplasm] -> ADP [cytoplasm] + L-alanyl-L-aspartate [cytoplasm] + proton [cytoplasm] + hydrogenphosphate [cytoplasm] | several | - | Lactobacillus_delbrueckii_subsp_delbrueckii_DSM_20074.RAST.CDS.1775 or Lactobacillus_delbrueckii_subsp_delbrueckii_DSM_20074.RAST.CDS.820 or Lactobacillus_delbrueckii_subsp_delbrueckii_DSM_20074.RAST.CDS.818 or Lactobacillus_delbrueckii_subsp_delbrueckii_DSM_20074.RAST.CDS.1773 or Lactobacillus_delbrueckii_subsp_delbrueckii_DSM_20074.RAST.CDS.1774 or Lactobacillus_delbrueckii_subsp_delbrueckii_DSM_20074.RAST.CDS.821 or Lactobacillus_delbrueckii_subsp_delbrueckii_DSM_20074.RAST.CDS.204 or Lactobacillus_delbrueckii_subsp_delbrueckii_DSM_20074.RAST.CDS.1922 or Lactobacillus_delbrueckii_subsp_delbrueckii_DSM_20074.RAST.CDS.424 or Lactobacillus_delbrueckii_subsp_delbrueckii_DSM_20074.RAST.CDS.1766 or Lactobacillus_delbrueckii_subsp_delbrueckii_DSM_20074.RAST.CDS.1768 or Lactobacillus_delbrueckii_subsp_delbrueckii_DSM_20074.RAST.CDS.1771 or Lactobacillus_delbrueckii_subsp_delbrueckii_DSM_20074.RAST.CDS.425 or Lactobacillus_delbrueckii_subsp_delbrueckii_DSM_20074.RAST.CDS.1103 or Lactobacillus_delbrueckii_subsp_delbrueckii_DSM_20074.RAST.CDS.553 or Lactobacillus_delbrueckii_subsp_delbrueckii_DSM_20074.RAST.CDS.1723 or Lactobacillus_delbrueckii_subsp_delbrueckii_DSM_20074.RAST.CDS.1770 or Lactobacillus_delbrueckii_subsp_delbrueckii_DSM_20074.RAST.CDS.298 or Lactobacillus_delbrueckii_subsp_delbrueckii_DSM_20074.RAST.CDS.1869 or Lactobacillus_delbrueckii_subsp_delbrueckii_DSM_20074.RAST.CDS.1767 or Lactobacillus_delbrueckii_subsp_delbrueckii_DSM_20074.RAST.CDS.205 or Lactobacillus_delbrueckii_subsp_delbrueckii_DSM_20074.RAST.CDS.202 or Lactobacillus_delbrueckii_subsp_delbrueckii_DSM_20074.RAST.CDS.843 or Lactobacillus_delbrueckii_subsp_delbrueckii_DSM_20074.RAST.CDS.844 or Lactobacillus_delbrueckii_subsp_delbrueckii_DSM_20074.RAST.CDS.1764 or Lactobacillus_delbrueckii_subsp_delbrueckii_DSM_20074.RAST.CDS.817 or Lactobacillus_delbrueckii_subsp_delbrueckii_DSM_20074.RAST.CDS.1765 or Lactobacillus_delbrueckii_subsp_delbrueckii_DSM_20074.RAST.CDS.816 or Lactobacillus_delbrueckii_subsp_delbrueckii_DSM_20074.RAST.CDS.203 or Lactobacillus_delbrueckii_subsp_delbrueckii_DSM_20074.RAST.CDS.1769 | -
L-alanyl-L-glutamine transport via ABC system | L-alanyl-L-glutamine [extracellular] + ATP [cytoplasm] + Water [cytoplasm] -> ADP [cytoplasm] + L-alanyl-L-glutamine [cytoplasm] + proton [cytoplasm] + hydrogenphosphate [cytoplasm] | several | - | Lactobacillus_delbrueckii_subsp_delbrueckii_DSM_20074.RAST.CDS.1775 or Lactobacillus_delbrueckii_subsp_delbrueckii_DSM_20074.RAST.CDS.820 or Lactobacillus_delbrueckii_subsp_delbrueckii_DSM_20074.RAST.CDS.1773 or Lactobacillus_delbrueckii_subsp_delbrueckii_DSM_20074.RAST.CDS.818 or Lactobacillus_delbrueckii_subsp_delbrueckii_DSM_20074.RAST.CDS.1774 or Lactobacillus_delbrueckii_subsp_delbrueckii_DSM_20074.RAST.CDS.821 or Lactobacillus_delbrueckii_subsp_delbrueckii_DSM_20074.RAST.CDS.204 or Lactobacillus_delbrueckii_subsp_delbrueckii_DSM_20074.RAST.CDS.424 or Lactobacillus_delbrueckii_subsp_delbrueckii_DSM_20074.RAST.CDS.1922 or Lactobacillus_delbrueckii_subsp_delbrueckii_DSM_20074.RAST.CDS.1766 or Lactobacillus_delbrueckii_subsp_delbrueckii_DSM_20074.RAST.CDS.1768 or Lactobacillus_delbrueckii_subsp_delbrueckii_DSM_20074.RAST.CDS.1771 or Lactobacillus_delbrueckii_subsp_delbrueckii_DSM_20074.RAST.CDS.425 or Lactobacillus_delbrueckii_subsp_delbrueckii_DSM_20074.RAST.CDS.1103 or Lactobacillus_delbrueckii_subsp_delbrueckii_DSM_20074.RAST.CDS.1723 or Lactobacillus_delbrueckii_subsp_delbrueckii_DSM_20074.RAST.CDS.553 or Lactobacillus_delbrueckii_subsp_delbrueckii_DSM_20074.RAST.CDS.1770 or Lactobacillus_delbrueckii_subsp_delbrueckii_DSM_20074.RAST.CDS.1767 or Lactobacillus_delbrueckii_subsp_delbrueckii_DSM_20074.RAST.CDS.1869 or Lactobacillus_delbrueckii_subsp_delbrueckii_DSM_20074.RAST.CDS.298 or Lactobacillus_delbrueckii_subsp_delbrueckii_DSM_20074.RAST.CDS.843 or Lactobacillus_delbrueckii_subsp_delbrueckii_DSM_20074.RAST.CDS.202 or Lactobacillus_delbrueckii_subsp_delbrueckii_DSM_20074.RAST.CDS.205 or Lactobacillus_delbrueckii_subsp_delbrueckii_DSM_20074.RAST.CDS.844 or Lactobacillus_delbrueckii_subsp_delbrueckii_DSM_20074.RAST.CDS.1764 or Lactobacillus_delbrueckii_subsp_delbrueckii_DSM_20074.RAST.CDS.817 or Lactobacillus_delbrueckii_subsp_delbrueckii_DSM_20074.RAST.CDS.1765 or Lactobacillus_delbrueckii_subsp_delbrueckii_DSM_20074.RAST.CDS.816 or Lactobacillus_delbrueckii_subsp_delbrueckii_DSM_20074.RAST.CDS.203 or Lactobacillus_delbrueckii_subsp_delbrueckii_DSM_20074.RAST.CDS.1769 | -
L-alanyl-L-glutamate transport via ABC system | L-alanyl-L-glutamate [extracellular] + ATP [cytoplasm] + Water [cytoplasm] -> ADP [cytoplasm] + L-alanyl-L-glutamate [cytoplasm] + proton [cytoplasm] + hydrogenphosphate [cytoplasm] | several | - | Lactobacillus_delbrueckii_subsp_delbrueckii_DSM_20074.RAST.CDS.820 or Lactobacillus_delbrueckii_subsp_delbrueckii_DSM_20074.RAST.CDS.1775 or Lactobacillus_delbrueckii_subsp_delbrueckii_DSM_20074.RAST.CDS.1773 or Lactobacillus_delbrueckii_subsp_delbrueckii_DSM_20074.RAST.CDS.818 or Lactobacillus_delbrueckii_subsp_delbrueckii_DSM_20074.RAST.CDS.821 or Lactobacillus_delbrueckii_subsp_delbrueckii_DSM_20074.RAST.CDS.1774 or Lactobacillus_delbrueckii_subsp_delbrueckii_DSM_20074.RAST.CDS.844 or Lactobacillus_delbrueckii_subsp_delbrueckii_DSM_20074.RAST.CDS.1764 or Lactobacillus_delbrueckii_subsp_delbrueckii_DSM_20074.RAST.CDS.1765 or Lactobacillus_delbrueckii_subsp_delbrueckii_DSM_20074.RAST.CDS.817 or Lactobacillus_delbrueckii_subsp_delbrueckii_DSM_20074.RAST.CDS.1769 or Lactobacillus_delbrueckii_subsp_delbrueckii_DSM_20074.RAST.CDS.203 or Lactobacillus_delbrueckii_subsp_delbrueckii_DSM_20074.RAST.CDS.816 or Lactobacillus_delbrueckii_subsp_delbrueckii_DSM_20074.RAST.CDS.204 or Lactobacillus_delbrueckii_subsp_delbrueckii_DSM_20074.RAST.CDS.425 or Lactobacillus_delbrueckii_subsp_delbrueckii_DSM_20074.RAST.CDS.1103 or Lactobacillus_delbrueckii_subsp_delbrueckii_DSM_20074.RAST.CDS.1768 or Lactobacillus_delbrueckii_subsp_delbrueckii_DSM_20074.RAST.CDS.1771 or Lactobacillus_delbrueckii_subsp_delbrueckii_DSM_20074.RAST.CDS.1766 or Lactobacillus_delbrueckii_subsp_delbrueckii_DSM_20074.RAST.CDS.1922 or Lactobacillus_delbrueckii_subsp_delbrueckii_DSM_20074.RAST.CDS.424 or Lactobacillus_delbrueckii_subsp_delbrueckii_DSM_20074.RAST.CDS.202 or Lactobacillus_delbrueckii_subsp_delbrueckii_DSM_20074.RAST.CDS.205 or Lactobacillus_delbrueckii_subsp_delbrueckii_DSM_20074.RAST.CDS.843 or Lactobacillus_delbrueckii_subsp_delbrueckii_DSM_20074.RAST.CDS.1869 or Lactobacillus_delbrueckii_subsp_delbrueckii_DSM_20074.RAST.CDS.298 or Lactobacillus_delbrueckii_subsp_delbrueckii_DSM_20074.RAST.CDS.1767 or Lactobacillus_delbrueckii_subsp_delbrueckii_DSM_20074.RAST.CDS.1770 or Lactobacillus_delbrueckii_subsp_delbrueckii_DSM_20074.RAST.CDS.1723 or Lactobacillus_delbrueckii_subsp_delbrueckii_DSM_20074.RAST.CDS.553 | -
L-alanylglycine transport via ABC system | L-alanylglycine [extracellular] + ATP [cytoplasm] + Water [cytoplasm] -> ADP [cytoplasm] + L-alanylglycine [cytoplasm] + proton [cytoplasm] + hydrogenphosphate [cytoplasm] | several | - | Lactobacillus_delbrueckii_subsp_delbrueckii_DSM_20074.RAST.CDS.820 or Lactobacillus_delbrueckii_subsp_delbrueckii_DSM_20074.RAST.CDS.1775 or Lactobacillus_delbrueckii_subsp_delbrueckii_DSM_20074.RAST.CDS.1773 or Lactobacillus_delbrueckii_subsp_delbrueckii_DSM_20074.RAST.CDS.818 or Lactobacillus_delbrueckii_subsp_delbrueckii_DSM_20074.RAST.CDS.821 or Lactobacillus_delbrueckii_subsp_delbrueckii_DSM_20074.RAST.CDS.1774 or Lactobacillus_delbrueckii_subsp_delbrueckii_DSM_20074.RAST.CDS.1769 or Lactobacillus_delbrueckii_subsp_delbrueckii_DSM_20074.RAST.CDS.203 or Lactobacillus_delbrueckii_subsp_delbrueckii_DSM_20074.RAST.CDS.816 or Lactobacillus_delbrueckii_subsp_delbrueckii_DSM_20074.RAST.CDS.1765 or Lactobacillus_delbrueckii_subsp_delbrueckii_DSM_20074.RAST.CDS.817 or Lactobacillus_delbrueckii_subsp_delbrueckii_DSM_20074.RAST.CDS.1764 or Lactobacillus_delbrueckii_subsp_delbrueckii_DSM_20074.RAST.CDS.844 or Lactobacillus_delbrueckii_subsp_delbrueckii_DSM_20074.RAST.CDS.202 or Lactobacillus_delbrueckii_subsp_delbrueckii_DSM_20074.RAST.CDS.205 or Lactobacillus_delbrueckii_subsp_delbrueckii_DSM_20074.RAST.CDS.843 or Lactobacillus_delbrueckii_subsp_delbrueckii_DSM_20074.RAST.CDS.1869 or Lactobacillus_delbrueckii_subsp_delbrueckii_DSM_20074.RAST.CDS.1767 or Lactobacillus_delbrueckii_subsp_delbrueckii_DSM_20074.RAST.CDS.298 or Lactobacillus_delbrueckii_subsp_delbrueckii_DSM_20074.RAST.CDS.1770 or Lactobacillus_delbrueckii_subsp_delbrueckii_DSM_20074.RAST.CDS.553 or Lactobacillus_delbrueckii_subsp_delbrueckii_DSM_20074.RAST.CDS.1723 or Lactobacillus_delbrueckii_subsp_delbrueckii_DSM_20074.RAST.CDS.1103 or Lactobacillus_delbrueckii_subsp_delbrueckii_DSM_20074.RAST.CDS.425 or Lactobacillus_delbrueckii_subsp_delbrueckii_DSM_20074.RAST.CDS.1771 or Lactobacillus_delbrueckii_subsp_delbrueckii_DSM_20074.RAST.CDS.1768 or Lactobacillus_delbrueckii_subsp_delbrueckii_DSM_20074.RAST.CDS.1766 or Lactobacillus_delbrueckii_subsp_delbrueckii_DSM_20074.RAST.CDS.1922 or Lactobacillus_delbrueckii_subsp_delbrueckii_DSM_20074.RAST.CDS.424 or Lactobacillus_delbrueckii_subsp_delbrueckii_DSM_20074.RAST.CDS.204 | -
L-alanyl-L-histidine transport via ABC system | L-alanyl-L-histidine [extracellular] + ATP [cytoplasm] + Water [cytoplasm] -> ADP [cytoplasm] + L-alanyl-L-histidine [cytoplasm] + proton [cytoplasm] + hydrogenphosphate [cytoplasm] | several | - | Lactobacillus_delbrueckii_subsp_delbrueckii_DSM_20074.RAST.CDS.1775 or Lactobacillus_delbrueckii_subsp_delbrueckii_DSM_20074.RAST.CDS.820 or Lactobacillus_delbrueckii_subsp_delbrueckii_DSM_20074.RAST.CDS.818 or Lactobacillus_delbrueckii_subsp_delbrueckii_DSM_20074.RAST.CDS.1773 or Lactobacillus_delbrueckii_subsp_delbrueckii_DSM_20074.RAST.CDS.821 or Lactobacillus_delbrueckii_subsp_delbrueckii_DSM_20074.RAST.CDS.1774 or Lactobacillus_delbrueckii_subsp_delbrueckii_DSM_20074.RAST.CDS.204 or Lactobacillus_delbrueckii_subsp_delbrueckii_DSM_20074.RAST.CDS.425 or Lactobacillus_delbrueckii_subsp_delbrueckii_DSM_20074.RAST.CDS.1103 or Lactobacillus_delbrueckii_subsp_delbrueckii_DSM_20074.RAST.CDS.1771 or Lactobacillus_delbrueckii_subsp_delbrueckii_DSM_20074.RAST.CDS.1768 or Lactobacillus_delbrueckii_subsp_delbrueckii_DSM_20074.RAST.CDS.1766 or Lactobacillus_delbrueckii_subsp_delbrueckii_DSM_20074.RAST.CDS.424 or Lactobacillus_delbrueckii_subsp_delbrueckii_DSM_20074.RAST.CDS.1922 or Lactobacillus_delbrueckii_subsp_delbrueckii_DSM_20074.RAST.CDS.843 or Lactobacillus_delbrueckii_subsp_delbrueckii_DSM_20074.RAST.CDS.205 or Lactobacillus_delbrueckii_subsp_delbrueckii_DSM_20074.RAST.CDS.202 or Lactobacillus_delbrueckii_subsp_delbrueckii_DSM_20074.RAST.CDS.1767 or Lactobacillus_delbrueckii_subsp_delbrueckii_DSM_20074.RAST.CDS.1869 or Lactobacillus_delbrueckii_subsp_delbrueckii_DSM_20074.RAST.CDS.298 or Lactobacillus_delbrueckii_subsp_delbrueckii_DSM_20074.RAST.CDS.1770 or Lactobacillus_delbrueckii_subsp_delbrueckii_DSM_20074.RAST.CDS.1723 or Lactobacillus_delbrueckii_subsp_delbrueckii_DSM_20074.RAST.CDS.553 or Lactobacillus_delbrueckii_subsp_delbrueckii_DSM_20074.RAST.CDS.844 or Lactobacillus_delbrueckii_subsp_delbrueckii_DSM_20074.RAST.CDS.1764 or Lactobacillus_delbrueckii_subsp_delbrueckii_DSM_20074.RAST.CDS.1765 or Lactobacillus_delbrueckii_subsp_delbrueckii_DSM_20074.RAST.CDS.817 or Lactobacillus_delbrueckii_subsp_delbrueckii_DSM_20074.RAST.CDS.1769 or Lactobacillus_delbrueckii_subsp_delbrueckii_DSM_20074.RAST.CDS.203 or Lactobacillus_delbrueckii_subsp_delbrueckii_DSM_20074.RAST.CDS.816 | -
L-alanyl-L-leucine transport via ABC system | L-alanyl-L-leucine [extracellular] + ATP [cytoplasm] + Water [cytoplasm] -> ADP [cytoplasm] + L-alanyl-L-leucine [cytoplasm] + proton [cytoplasm] + hydrogenphosphate [cytoplasm] | several | - | Lactobacillus_delbrueckii_subsp_delbrueckii_DSM_20074.RAST.CDS.820 or Lactobacillus_delbrueckii_subsp_delbrueckii_DSM_20074.RAST.CDS.1775 or Lactobacillus_delbrueckii_subsp_delbrueckii_DSM_20074.RAST.CDS.818 or Lactobacillus_delbrueckii_subsp_delbrueckii_DSM_20074.RAST.CDS.1773 or Lactobacillus_delbrueckii_subsp_delbrueckii_DSM_20074.RAST.CDS.821 or Lactobacillus_delbrueckii_subsp_delbrueckii_DSM_20074.RAST.CDS.1774 or Lactobacillus_delbrueckii_subsp_delbrueckii_DSM_20074.RAST.CDS.1767 or Lactobacillus_delbrueckii_subsp_delbrueckii_DSM_20074.RAST.CDS.1869 or Lactobacillus_delbrueckii_subsp_delbrueckii_DSM_20074.RAST.CDS.298 or Lactobacillus_delbrueckii_subsp_delbrueckii_DSM_20074.RAST.CDS.843 or Lactobacillus_delbrueckii_subsp_delbrueckii_DSM_20074.RAST.CDS.202 or Lactobacillus_delbrueckii_subsp_delbrueckii_DSM_20074.RAST.CDS.205 or Lactobacillus_delbrueckii_subsp_delbrueckii_DSM_20074.RAST.CDS.1723 or Lactobacillus_delbrueckii_subsp_delbrueckii_DSM_20074.RAST.CDS.553 or Lactobacillus_delbrueckii_subsp_delbrueckii_DSM_20074.RAST.CDS.1770 or Lactobacillus_delbrueckii_subsp_delbrueckii_DSM_20074.RAST.CDS.204 or Lactobacillus_delbrueckii_subsp_delbrueckii_DSM_20074.RAST.CDS.1768 or Lactobacillus_delbrueckii_subsp_delbrueckii_DSM_20074.RAST.CDS.1771 or Lactobacillus_delbrueckii_subsp_delbrueckii_DSM_20074.RAST.CDS.1103 or Lactobacillus_delbrueckii_subsp_delbrueckii_DSM_20074.RAST.CDS.425 or Lactobacillus_delbrueckii_subsp_delbrueckii_DSM_20074.RAST.CDS.1922 or Lactobacillus_delbrueckii_subsp_delbrueckii_DSM_20074.RAST.CDS.424 or Lactobacillus_delbrueckii_subsp_delbrueckii_DSM_20074.RAST.CDS.1766 or Lactobacillus_delbrueckii_subsp_delbrueckii_DSM_20074.RAST.CDS.1765 or Lactobacillus_delbrueckii_subsp_delbrueckii_DSM_20074.RAST.CDS.817 or Lactobacillus_delbrueckii_subsp_delbrueckii_DSM_20074.RAST.CDS.203 or Lactobacillus_delbrueckii_subsp_delbrueckii_DSM_20074.RAST.CDS.1769 or Lactobacillus_delbrueckii_subsp_delbrueckii_DSM_20074.RAST.CDS.816 or Lactobacillus_delbrueckii_subsp_delbrueckii_DSM_20074.RAST.CDS.844 or Lactobacillus_delbrueckii_subsp_delbrueckii_DSM_20074.RAST.CDS.1764 | -
L-alanyl-L-threonine transport via ABC system | L-alanyl-L-threonine [extracellular] + ATP [cytoplasm] + Water [cytoplasm] -> ADP [cytoplasm] + L-alanyl-L-threonine [cytoplasm] + proton [cytoplasm] + hydrogenphosphate [cytoplasm] | several | - | Lactobacillus_delbrueckii_subsp_delbrueckii_DSM_20074.RAST.CDS.820 or Lactobacillus_delbrueckii_subsp_delbrueckii_DSM_20074.RAST.CDS.1775 or Lactobacillus_delbrueckii_subsp_delbrueckii_DSM_20074.RAST.CDS.818 or Lactobacillus_delbrueckii_subsp_delbrueckii_DSM_20074.RAST.CDS.1773 or Lactobacillus_delbrueckii_subsp_delbrueckii_DSM_20074.RAST.CDS.1774 or Lactobacillus_delbrueckii_subsp_delbrueckii_DSM_20074.RAST.CDS.821 or Lactobacillus_delbrueckii_subsp_delbrueckii_DSM_20074.RAST.CDS.844 or Lactobacillus_delbrueckii_subsp_delbrueckii_DSM_20074.RAST.CDS.1764 or Lactobacillus_delbrueckii_subsp_delbrueckii_DSM_20074.RAST.CDS.817 or Lactobacillus_delbrueckii_subsp_delbrueckii_DSM_20074.RAST.CDS.1765 or Lactobacillus_delbrueckii_subsp_delbrueckii_DSM_20074.RAST.CDS.816 or Lactobacillus_delbrueckii_subsp_delbrueckii_DSM_20074.RAST.CDS.1769 or Lactobacillus_delbrueckii_subsp_delbrueckii_DSM_20074.RAST.CDS.203 or Lactobacillus_delbrueckii_subsp_delbrueckii_DSM_20074.RAST.CDS.204 or Lactobacillus_delbrueckii_subsp_delbrueckii_DSM_20074.RAST.CDS.1766 or Lactobacillus_delbrueckii_subsp_delbrueckii_DSM_20074.RAST.CDS.1922 or Lactobacillus_delbrueckii_subsp_delbrueckii_DSM_20074.RAST.CDS.424 or Lactobacillus_delbrueckii_subsp_delbrueckii_DSM_20074.RAST.CDS.425 or Lactobacillus_delbrueckii_subsp_delbrueckii_DSM_20074.RAST.CDS.1103 or Lactobacillus_delbrueckii_subsp_delbrueckii_DSM_20074.RAST.CDS.1771 or Lactobacillus_delbrueckii_subsp_delbrueckii_DSM_20074.RAST.CDS.1768 or Lactobacillus_delbrueckii_subsp_delbrueckii_DSM_20074.RAST.CDS.1770 or Lactobacillus_delbrueckii_subsp_delbrueckii_DSM_20074.RAST.CDS.1723 or Lactobacillus_delbrueckii_subsp_delbrueckii_DSM_20074.RAST.CDS.553 or Lactobacillus_delbrueckii_subsp_delbrueckii_DSM_20074.RAST.CDS.843 or Lactobacillus_delbrueckii_subsp_delbrueckii_DSM_20074.RAST.CDS.202 or Lactobacillus_delbrueckii_subsp_delbrueckii_DSM_20074.RAST.CDS.205 or Lactobacillus_delbrueckii_subsp_delbrueckii_DSM_20074.RAST.CDS.298 or Lactobacillus_delbrueckii_subsp_delbrueckii_DSM_20074.RAST.CDS.1869 or Lactobacillus_delbrueckii_subsp_delbrueckii_DSM_20074.RAST.CDS.1767 | -
arbutin transport via PEP:Pyr PTS | Arbutin [extracellular] + Phosphoenolpyruvate [cytoplasm] -> Arbutin 6-phosphate [cytoplasm] + Pyruvate [cytoplasm] | several | - | unknown genes and Lactobacillus_delbrueckii_subsp_delbrueckii_DSM_20074.RAST.CDS.94 and unknown gene | -
L-arabinose transport via ABC system | L-arabinose [extracellular] + ATP [cytoplasm] + Water [cytoplasm] -> ADP [cytoplasm] + L-arabinose [cytoplasm] + proton [cytoplasm] + hydrogenphosphate [cytoplasm] | several | 3.6.3.17 | Lactobacillus_delbrueckii_subsp_delbrueckii_DSM_20074.RAST.CDS.1709 | -
L arginine transport in via proton symport | L-arginine [extracellular] + proton [extracellular] -> L-arginine [cytoplasm] + proton [cytoplasm] | several | - | - | -
Y+Lat2 Utilized Transport | L-arginine [extracellular] + Ornithine [cytoplasm] <-> L-arginine [cytoplasm] + Ornithine [extracellular] | several | - | Lactobacillus_delbrueckii_subsp_delbrueckii_DSM_20074.RAST.CDS.441 or Lactobacillus_delbrueckii_subsp_delbrueckii_DSM_20074.RAST.CDS.1213 or Lactobacillus_delbrueckii_subsp_delbrueckii_DSM_20074.RAST.CDS.442 | -
arsenobetaine transport in via proton symport | Arsenobetaine [extracellular] + proton [extracellular] <-> Arsenobetaine [cytoplasm] + proton [cytoplasm] | several | - | Lactobacillus_delbrueckii_subsp_delbrueckii_DSM_20074.RAST.CDS.1340 | -
Biotin transport via ABC system | ATP [cytoplasm] + Biotin [extracellular] + Water [cytoplasm] -> ADP [cytoplasm] + Biotin [cytoplasm] + proton [cytoplasm] + hydrogenphosphate [cytoplasm] | several | - | Lactobacillus_delbrueckii_subsp_delbrueckii_DSM_20074.RAST.CDS.1615 | -
Calcium transport via proton antiport, irreversible | calcium(2+) [extracellular] + proton [cytoplasm] -> calcium(2+) [cytoplasm] + proton [extracellular] | several | - | - | -
cadmium transport out via ABC system | ATP [cytoplasm] + Cadmium [cytoplasm] + Water [cytoplasm] -> ADP [cytoplasm] + Cadmium [extracellular] + proton [cytoplasm] + hydrogenphosphate [cytoplasm] | several | 3.6.3.3, 3.6.3.46 | Lactobacillus_delbrueckii_subsp_delbrueckii_DSM_20074.RAST.CDS.174 or Lactobacillus_delbrueckii_subsp_delbrueckii_DSM_20074.RAST.CDS.1434 | -
cadmium transport out via antiport, reversible | Cadmium [cytoplasm] + proton [extracellular] + potassium [extracellular] <-> Cadmium [extracellular] + proton [cytoplasm] + potassium [cytoplasm] | several | - | Lactobacillus_delbrueckii_subsp_delbrueckii_DSM_20074.RAST.CDS.756 | -
potassium transport via uniport reversible (facilitated diffusion) | potassium [extracellular] <-> potassium [cytoplasm] | several | - | - | -
Zinc transport out via antiport | proton [extracellular] + potassium [extracellular] + Zinc [cytoplasm] <-> proton [cytoplasm] + potassium [cytoplasm] + Zinc [extracellular] | several | - | Lactobacillus_delbrueckii_subsp_delbrueckii_DSM_20074.RAST.CDS.756 | -
zinc transport via ABC system | ATP [cytoplasm] + Water [cytoplasm] + Zinc [extracellular] -> ADP [cytoplasm] + proton [cytoplasm] + hydrogenphosphate [cytoplasm] + Zinc [cytoplasm] | several | 3.6.3.5 | Lactobacillus_delbrueckii_subsp_delbrueckii_DSM_20074.RAST.CDS.1393 and Lactobacillus_delbrueckii_subsp_delbrueckii_DSM_20074.RAST.CDS.186 and Lactobacillus_delbrueckii_subsp_delbrueckii_DSM_20074.RAST.CDS.1392 | -
cellobiose transport via PEPPyr PTS | cellobiose [extracellular] + Phosphoenolpyruvate [cytoplasm] -> 6-Phospho-beta-D-glucosyl-(1,4)-D-glucose [cytoplasm] + Pyruvate [cytoplasm] | several | - | (Lactobacillus_delbrueckii_subsp_delbrueckii_DSM_20074.RAST.CDS.685 and (Lactobacillus_delbrueckii_subsp_delbrueckii_DSM_20074.RAST.CDS.1469 or Lactobacillus_delbrueckii_subsp_delbrueckii_DSM_20074.RAST.CDS.1470 or Lactobacillus_delbrueckii_subsp_delbrueckii_DSM_20074.RAST.CDS.61 or Lactobacillus_delbrueckii_subsp_delbrueckii_DSM_20074.RAST.CDS.1284)) or Lactobacillus_delbrueckii_subsp_delbrueckii_DSM_20074.RAST.CDS.687 | -
L-cysteinylglycine transport via ABC system | ATP [cytoplasm] + L-cysteinylglycine [extracellular] + Water [cytoplasm] -> ADP [cytoplasm] + L-cysteinylglycine [cytoplasm] + proton [cytoplasm] + hydrogenphosphate [cytoplasm] | several | - | Lactobacillus_delbrueckii_subsp_delbrueckii_DSM_20074.RAST.CDS.1775 or Lactobacillus_delbrueckii_subsp_delbrueckii_DSM_20074.RAST.CDS.820 or Lactobacillus_delbrueckii_subsp_delbrueckii_DSM_20074.RAST.CDS.1773 or Lactobacillus_delbrueckii_subsp_delbrueckii_DSM_20074.RAST.CDS.818 or Lactobacillus_delbrueckii_subsp_delbrueckii_DSM_20074.RAST.CDS.821 or Lactobacillus_delbrueckii_subsp_delbrueckii_DSM_20074.RAST.CDS.1774 or Lactobacillus_delbrueckii_subsp_delbrueckii_DSM_20074.RAST.CDS.1765 or Lactobacillus_delbrueckii_subsp_delbrueckii_DSM_20074.RAST.CDS.817 or Lactobacillus_delbrueckii_subsp_delbrueckii_DSM_20074.RAST.CDS.203 or Lactobacillus_delbrueckii_subsp_delbrueckii_DSM_20074.RAST.CDS.1769 or Lactobacillus_delbrueckii_subsp_delbrueckii_DSM_20074.RAST.CDS.816 or Lactobacillus_delbrueckii_subsp_delbrueckii_DSM_20074.RAST.CDS.844 or Lactobacillus_delbrueckii_subsp_delbrueckii_DSM_20074.RAST.CDS.1764 or Lactobacillus_delbrueckii_subsp_delbrueckii_DSM_20074.RAST.CDS.1869 or Lactobacillus_delbrueckii_subsp_delbrueckii_DSM_20074.RAST.CDS.298 or Lactobacillus_delbrueckii_subsp_delbrueckii_DSM_20074.RAST.CDS.1767 or Lactobacillus_delbrueckii_subsp_delbrueckii_DSM_20074.RAST.CDS.202 or Lactobacillus_delbrueckii_subsp_delbrueckii_DSM_20074.RAST.CDS.843 or Lactobacillus_delbrueckii_subsp_delbrueckii_DSM_20074.RAST.CDS.205 or Lactobacillus_delbrueckii_subsp_delbrueckii_DSM_20074.RAST.CDS.553 or Lactobacillus_delbrueckii_subsp_delbrueckii_DSM_20074.RAST.CDS.1723 or Lactobacillus_delbrueckii_subsp_delbrueckii_DSM_20074.RAST.CDS.1770 or Lactobacillus_delbrueckii_subsp_delbrueckii_DSM_20074.RAST.CDS.204 or Lactobacillus_delbrueckii_subsp_delbrueckii_DSM_20074.RAST.CDS.1771 or Lactobacillus_delbrueckii_subsp_delbrueckii_DSM_20074.RAST.CDS.1768 or Lactobacillus_delbrueckii_subsp_delbrueckii_DSM_20074.RAST.CDS.425 or Lactobacillus_delbrueckii_subsp_delbrueckii_DSM_20074.RAST.CDS.1103 or Lactobacillus_delbrueckii_subsp_delbrueckii_DSM_20074.RAST.CDS.424 or Lactobacillus_delbrueckii_subsp_delbrueckii_DSM_20074.RAST.CDS.1922 or Lactobacillus_delbrueckii_subsp_delbrueckii_DSM_20074.RAST.CDS.1766 | -
choline transport via ABC system | ATP [cytoplasm] + Choline [extracellular] + Water [cytoplasm] -> ADP [cytoplasm] + Choline [cytoplasm] + proton [cytoplasm] + hydrogenphosphate [cytoplasm] | several | - | Lactobacillus_delbrueckii_subsp_delbrueckii_DSM_20074.RAST.CDS.1059 and Lactobacillus_delbrueckii_subsp_delbrueckii_DSM_20074.RAST.CDS.1062 and Lactobacillus_delbrueckii_subsp_delbrueckii_DSM_20074.RAST.CDS.1061 and Lactobacillus_delbrueckii_subsp_delbrueckii_DSM_20074.RAST.CDS.1060 | -
Choline ABC transport | ATP [cytoplasm] + Choline sulfate [extracellular] + Water [cytoplasm] -> ADP [cytoplasm] + Choline sulfate [cytoplasm] + proton [cytoplasm] + hydrogenphosphate [cytoplasm] | several | - | Lactobacillus_delbrueckii_subsp_delbrueckii_DSM_20074.RAST.CDS.1059 and Lactobacillus_delbrueckii_subsp_delbrueckii_DSM_20074.RAST.CDS.1062 and Lactobacillus_delbrueckii_subsp_delbrueckii_DSM_20074.RAST.CDS.1060 and Lactobacillus_delbrueckii_subsp_delbrueckii_DSM_20074.RAST.CDS.1061 | -
CO2 Transporter via Diffusion | Carbon dioxide [extracellular] <-> Carbon dioxide [cytoplasm] | several | - | - | -
cobalt transport in/out via permease (no H+) | Co2+ [cytoplasm] <-> Co2+ [extracellular] | several | - | Lactobacillus_delbrueckii_subsp_delbrueckii_DSM_20074.RAST.CDS.1239 | -
L-carnitine transport via ABC system | ATP [cytoplasm] + L-Carnitine [extracellular] + Water [cytoplasm] -> ADP [cytoplasm] + L-Carnitine [cytoplasm] + proton [cytoplasm] + hydrogenphosphate [cytoplasm] | several | - | Lactobacillus_delbrueckii_subsp_delbrueckii_DSM_20074.RAST.CDS.1060 and Lactobacillus_delbrueckii_subsp_delbrueckii_DSM_20074.RAST.CDS.1061 and Lactobacillus_delbrueckii_subsp_delbrueckii_DSM_20074.RAST.CDS.1062 and Lactobacillus_delbrueckii_subsp_delbrueckii_DSM_20074.RAST.CDS.1059 | -
D-Alanine Transport via Proton Symport | D-alanine [extracellular] + proton [extracellular] <-> D-alanine [cytoplasm] + proton [cytoplasm] | several | - | Lactobacillus_delbrueckii_subsp_delbrueckii_DSM_20074.RAST.CDS.1181 or (Lactobacillus_delbrueckii_subsp_delbrueckii_DSM_20074.RAST.CDS.1181 and unknown gene) | -
M-diaminopimelic acid ABC transport | meso-2,6-Diaminoheptanedioate [extracellular] + ATP [cytoplasm] + Water [cytoplasm] -> meso-2,6-Diaminoheptanedioate [cytoplasm] + ADP [cytoplasm] + proton [cytoplasm] + hydrogenphosphate [cytoplasm] | several | - | - | -
Dextrin uptake via ABC transporter | ATP [cytoplasm] + Dextrin [extracellular] + Water [cytoplasm] -> ADP [cytoplasm] + Dextrin [cytoplasm] + proton [cytoplasm] + hydrogenphosphate [cytoplasm] | several | - | - | -
d_Serine transport via proton symport | proton [extracellular] + D-serine [extracellular] <-> proton [cytoplasm] + D-serine [cytoplasm] | several | - | Lactobacillus_delbrueckii_subsp_delbrueckii_DSM_20074.RAST.CDS.1181 | -
D-Lactate Transport via Proton Symport | proton [extracellular] + D-lactate [extracellular] <-> proton [cytoplasm] + D-lactate [cytoplasm] | several | - | - | -
ethanol reversible transport via proton symport | Ethanol [extracellular] + proton [extracellular] <-> Ethanol [cytoplasm] + proton [cytoplasm] | several | - | - | -
iron (II) transport via ABC system | ATP [cytoplasm] + Fe2+ [extracellular] + Water [cytoplasm] -> ADP [cytoplasm] + Fe2+ [cytoplasm] + proton [cytoplasm] + hydrogenphosphate [cytoplasm] | several | - | - | -
iron (III) transport via ABC system | ATP [cytoplasm] + Fe3+ [extracellular] + Water [cytoplasm] -> ADP [cytoplasm] + Fe3+ [cytoplasm] + proton [cytoplasm] + hydrogenphosphate [cytoplasm] | several | 3.6.3.30 | - | -
Folate Transport via Proton Symport | Folate [extracellular] + proton [extracellular] <-> Folate [cytoplasm] + proton [cytoplasm] | several | - | - | -
D-fructose transport via PEP:Pyr PTS | D-Fructose [extracellular] + Phosphoenolpyruvate [cytoplasm] -> D-Fructose 1-phosphate [cytoplasm] + Pyruvate [cytoplasm] | several | - | Lactobacillus_delbrueckii_subsp_delbrueckii_DSM_20074.RAST.CDS.1395 and Lactobacillus_delbrueckii_subsp_delbrueckii_DSM_20074.RAST.CDS.1395 and unknown gene and Lactobacillus_delbrueckii_subsp_delbrueckii_DSM_20074.RAST.CDS.94 and Lactobacillus_delbrueckii_subsp_delbrueckii_DSM_20074.RAST.CDS.1395 | -
Galactitol transport via PEP:Pyr PTS | galactitol [extracellular] + Phosphoenolpyruvate [cytoplasm] -> Galactitol 1-phosphate [cytoplasm] + Pyruvate [cytoplasm] | several | - | unknown genes and Lactobacillus_delbrueckii_subsp_delbrueckii_DSM_20074.RAST.CDS.94 and unknown genes | -
D-glucosamine transport via PEP:Pyr PTS | D-Glucosamine [extracellular] + Phosphoenolpyruvate [cytoplasm] -> D-Glucosamine 6-phosphate [cytoplasm] + Pyruvate [cytoplasm] | several | - | unknown gene and Lactobacillus_delbrueckii_subsp_delbrueckii_DSM_20074.RAST.CDS.94 | -
D-glucose transport via ABC system | ATP [cytoplasm] + D-glucose [extracellular] + Water [cytoplasm] -> ADP [cytoplasm] + D-glucose [cytoplasm] + proton [cytoplasm] + hydrogenphosphate [cytoplasm] | several | 3.6.3.17 | Lactobacillus_delbrueckii_subsp_delbrueckii_DSM_20074.RAST.CDS.1709 | -
D-glucose transport via PEP:Pyr PTS | D-glucose [extracellular] + Phosphoenolpyruvate [cytoplasm] -> D-Glucose 6-phosphate [cytoplasm] + Pyruvate [cytoplasm] | several | - | unknown gene and Lactobacillus_delbrueckii_subsp_delbrueckii_DSM_20074.RAST.CDS.94 and unknown genes | -
L-glutamine transport via ABC system | ATP [cytoplasm] + L-glutamine [extracellular] + Water [cytoplasm] -> ADP [cytoplasm] + L-glutamine [cytoplasm] + proton [cytoplasm] + hydrogenphosphate [cytoplasm] | several | 3.6.3.21 | (Lactobacillus_delbrueckii_subsp_delbrueckii_DSM_20074.RAST.CDS.750 or Lactobacillus_delbrueckii_subsp_delbrueckii_DSM_20074.RAST.CDS.1529) and (Lactobacillus_delbrueckii_subsp_delbrueckii_DSM_20074.RAST.CDS.2014 or Lactobacillus_delbrueckii_subsp_delbrueckii_DSM_20074.RAST.CDS.796 or Lactobacillus_delbrueckii_subsp_delbrueckii_DSM_20074.RAST.CDS.2018 or Lactobacillus_delbrueckii_subsp_delbrueckii_DSM_20074.RAST.CDS.2015 or Lactobacillus_delbrueckii_subsp_delbrueckii_DSM_20074.RAST.CDS.43 or Lactobacillus_delbrueckii_subsp_delbrueckii_DSM_20074.RAST.CDS.40 or Lactobacillus_delbrueckii_subsp_delbrueckii_DSM_20074.RAST.CDS.1529 or Lactobacillus_delbrueckii_subsp_delbrueckii_DSM_20074.RAST.CDS.2013) and (Lactobacillus_delbrueckii_subsp_delbrueckii_DSM_20074.RAST.CDS.2012 or Lactobacillus_delbrueckii_subsp_delbrueckii_DSM_20074.RAST.CDS.1530 or Lactobacillus_delbrueckii_subsp_delbrueckii_DSM_20074.RAST.CDS.39) | -
Glycyl-L-asparagine transport via ABC system | ATP [cytoplasm] + Glycyl-L-asparagine [extracellular] + Water [cytoplasm] -> ADP [cytoplasm] + Glycyl-L-asparagine [cytoplasm] + proton [cytoplasm] + hydrogenphosphate [cytoplasm] | several | - | Lactobacillus_delbrueckii_subsp_delbrueckii_DSM_20074.RAST.CDS.820 or Lactobacillus_delbrueckii_subsp_delbrueckii_DSM_20074.RAST.CDS.1775 or Lactobacillus_delbrueckii_subsp_delbrueckii_DSM_20074.RAST.CDS.1773 or Lactobacillus_delbrueckii_subsp_delbrueckii_DSM_20074.RAST.CDS.818 or Lactobacillus_delbrueckii_subsp_delbrueckii_DSM_20074.RAST.CDS.821 or Lactobacillus_delbrueckii_subsp_delbrueckii_DSM_20074.RAST.CDS.1774 or Lactobacillus_delbrueckii_subsp_delbrueckii_DSM_20074.RAST.CDS.1764 or Lactobacillus_delbrueckii_subsp_delbrueckii_DSM_20074.RAST.CDS.844 or Lactobacillus_delbrueckii_subsp_delbrueckii_DSM_20074.RAST.CDS.1769 or Lactobacillus_delbrueckii_subsp_delbrueckii_DSM_20074.RAST.CDS.203 or Lactobacillus_delbrueckii_subsp_delbrueckii_DSM_20074.RAST.CDS.816 or Lactobacillus_delbrueckii_subsp_delbrueckii_DSM_20074.RAST.CDS.1765 or Lactobacillus_delbrueckii_subsp_delbrueckii_DSM_20074.RAST.CDS.817 or Lactobacillus_delbrueckii_subsp_delbrueckii_DSM_20074.RAST.CDS.1103 or Lactobacillus_delbrueckii_subsp_delbrueckii_DSM_20074.RAST.CDS.425 or Lactobacillus_delbrueckii_subsp_delbrueckii_DSM_20074.RAST.CDS.1771 or Lactobacillus_delbrueckii_subsp_delbrueckii_DSM_20074.RAST.CDS.1768 or Lactobacillus_delbrueckii_subsp_delbrueckii_DSM_20074.RAST.CDS.1766 or Lactobacillus_delbrueckii_subsp_delbrueckii_DSM_20074.RAST.CDS.1922 or Lactobacillus_delbrueckii_subsp_delbrueckii_DSM_20074.RAST.CDS.424 or Lactobacillus_delbrueckii_subsp_delbrueckii_DSM_20074.RAST.CDS.204 or Lactobacillus_delbrueckii_subsp_delbrueckii_DSM_20074.RAST.CDS.205 or Lactobacillus_delbrueckii_subsp_delbrueckii_DSM_20074.RAST.CDS.202 or Lactobacillus_delbrueckii_subsp_delbrueckii_DSM_20074.RAST.CDS.843 or Lactobacillus_delbrueckii_subsp_delbrueckii_DSM_20074.RAST.CDS.1869 or Lactobacillus_delbrueckii_subsp_delbrueckii_DSM_20074.RAST.CDS.298 or Lactobacillus_delbrueckii_subsp_delbrueckii_DSM_20074.RAST.CDS.1767 or Lactobacillus_delbrueckii_subsp_delbrueckii_DSM_20074.RAST.CDS.1770 or Lactobacillus_delbrueckii_subsp_delbrueckii_DSM_20074.RAST.CDS.1723 or Lactobacillus_delbrueckii_subsp_delbrueckii_DSM_20074.RAST.CDS.553 | -
Glycyl-L-aspartate transport via ABC system | ATP [cytoplasm] + Glycyl-L-aspartate [extracellular] + Water [cytoplasm] -> ADP [cytoplasm] + Glycyl-L-aspartate [cytoplasm] + proton [cytoplasm] + hydrogenphosphate [cytoplasm] | several | - | Lactobacillus_delbrueckii_subsp_delbrueckii_DSM_20074.RAST.CDS.1775 or Lactobacillus_delbrueckii_subsp_delbrueckii_DSM_20074.RAST.CDS.820 or Lactobacillus_delbrueckii_subsp_delbrueckii_DSM_20074.RAST.CDS.818 or Lactobacillus_delbrueckii_subsp_delbrueckii_DSM_20074.RAST.CDS.1773 or Lactobacillus_delbrueckii_subsp_delbrueckii_DSM_20074.RAST.CDS.1774 or Lactobacillus_delbrueckii_subsp_delbrueckii_DSM_20074.RAST.CDS.821 or Lactobacillus_delbrueckii_subsp_delbrueckii_DSM_20074.RAST.CDS.844 or Lactobacillus_delbrueckii_subsp_delbrueckii_DSM_20074.RAST.CDS.1764 or Lactobacillus_delbrueckii_subsp_delbrueckii_DSM_20074.RAST.CDS.1765 or Lactobacillus_delbrueckii_subsp_delbrueckii_DSM_20074.RAST.CDS.817 or Lactobacillus_delbrueckii_subsp_delbrueckii_DSM_20074.RAST.CDS.1769 or Lactobacillus_delbrueckii_subsp_delbrueckii_DSM_20074.RAST.CDS.203 or Lactobacillus_delbrueckii_subsp_delbrueckii_DSM_20074.RAST.CDS.816 or Lactobacillus_delbrueckii_subsp_delbrueckii_DSM_20074.RAST.CDS.204 or Lactobacillus_delbrueckii_subsp_delbrueckii_DSM_20074.RAST.CDS.1103 or Lactobacillus_delbrueckii_subsp_delbrueckii_DSM_20074.RAST.CDS.425 or Lactobacillus_delbrueckii_subsp_delbrueckii_DSM_20074.RAST.CDS.1771 or Lactobacillus_delbrueckii_subsp_delbrueckii_DSM_20074.RAST.CDS.1768 or Lactobacillus_delbrueckii_subsp_delbrueckii_DSM_20074.RAST.CDS.1766 or Lactobacillus_delbrueckii_subsp_delbrueckii_DSM_20074.RAST.CDS.424 or Lactobacillus_delbrueckii_subsp_delbrueckii_DSM_20074.RAST.CDS.1922 or Lactobacillus_delbrueckii_subsp_delbrueckii_DSM_20074.RAST.CDS.202 or Lactobacillus_delbrueckii_subsp_delbrueckii_DSM_20074.RAST.CDS.205 or Lactobacillus_delbrueckii_subsp_delbrueckii_DSM_20074.RAST.CDS.843 or Lactobacillus_delbrueckii_subsp_delbrueckii_DSM_20074.RAST.CDS.1869 or Lactobacillus_delbrueckii_subsp_delbrueckii_DSM_20074.RAST.CDS.1767 or Lactobacillus_delbrueckii_subsp_delbrueckii_DSM_20074.RAST.CDS.298 or Lactobacillus_delbrueckii_subsp_delbrueckii_DSM_20074.RAST.CDS.1770 or Lactobacillus_delbrueckii_subsp_delbrueckii_DSM_20074.RAST.CDS.553 or Lactobacillus_delbrueckii_subsp_delbrueckii_DSM_20074.RAST.CDS.1723 | -
Glycine betaine transport via ABC system | ATP [cytoplasm] + glycine betaine [extracellular] + Water [cytoplasm] -> ADP [cytoplasm] + glycine betaine [cytoplasm] + proton [cytoplasm] + hydrogenphosphate [cytoplasm] | several | - | Lactobacillus_delbrueckii_subsp_delbrueckii_DSM_20074.RAST.CDS.622 or Lactobacillus_delbrueckii_subsp_delbrueckii_DSM_20074.RAST.CDS.621 | -
Glycine betaine transport via proton symport, reversible | glycine betaine [extracellular] + proton [extracellular] <-> glycine betaine [cytoplasm] + proton [cytoplasm] | several | - | Lactobacillus_delbrueckii_subsp_delbrueckii_DSM_20074.RAST.CDS.1340 | -

Subsystem: Transport, extracellular